Organism: Triticum turgidum
Source: MapMan bin assignment (PLAZA 5.0)

Genes assigned to this bin (2):
- TRITD4Av1G025000
- TRITD4Bv1G145070

MapMan bin: Protein translocation > nucleus > nucleocytoplasmic transport > nuclear pore complex (NPC) > inner ring > scaffold nucleoporin (NUP155)
Identifier: 23.5.1.1.2.3
Parent bin: Protein translocation > nucleus > nucleocytoplasmic transport > nuclear pore complex (NPC) > inner ring
